Glycolate biosynthesis in Bradyrhizobium macuxiense

Class: Organic acid metabolism. Proteins placed by automatic annotation (unreviewed entries).

Sub-pathway: glycolate from 2-phosphoglycolate
Step 1 of 1: phosphoglycolate phosphatase (EC 3.1.3.18). Genes: AS156_13705 (A0A109JLD1), FBZ93_101760 (A0A560MJB7)
  2-phosphoglycolate + H2O = glycolate + phosphate [RHEA:14369]
